Lipoprotein biosynthesis (N-acyl transfer) in Ramlibacter agri

Class: Protein modification. Proteins placed by automatic annotation (unreviewed entries).

Member: apolipoprotein N-acyltransferase (EC 2.3.1.269). Genes: lnt (HHL11_24580, A0A848HEI0)
  N-terminal S-1,2-diacyl-sn-glyceryl-L-cysteinyl-[lipoprotein] + a glycerophospholipid = N-acyl-S-1,2-diacyl-sn-glyceryl-L-cysteinyl-[lipoprotein] + a 2-acyl-sn-glycero-3-phospholipid + H(+) [RHEA:48228]
